Vitamins and Cofactor Biosynthesis in Acidiphilium multivorum AIU301
Subsystem of EMBL GEMs Acidiphilium multivorum AIU301, a genome-scale metabolic model of Acidiphilium multivorum AIU301. It holds 6 reactions and 4 genes.
The model file names no subsystems; reactions are grouped by the subsystem or pathway that their identifiers have in BiGG, VMH, KEGG or MetaCyc, so a group may be only a fragment of its pathway.

reaction | equation | compartment | EC | gene rule | PMID
Acyl Carrier Protein Synthase | CoA + H2O => 2 H+ + Pantetheine 4'-phosphate + Adenosine 3',5'-bisphosphate | cytosol | 3.6.1.- | WP_007424597.1 | -
Oxygen Independent coproporphyrinogen-III oxidase | 2 S-Adenosyl-L-methionine + Coproporphyrinogen III + 2 NADPH + 2 Ferredoxin (oxidized form 4:2) => 2 CO2 + 2 5'-Deoxyadenosine + 2 H+ + 2 L-Methionine + 2 NADP+ + Protoporphyrinogen IX + 2 Ferredoxin (reduced form 4:2) | cytosol | - | WP_013640151.1 | -
Hydroxymethylpyrimidine kinase (CTP) | 4-Amino-5-hydroxymethyl-2-methylpyrimidine + CTP => 4-Amino-2-methyl-5-phosphomethylpyrimidine + CDP + H+ | cytosol | - | WP_013639785.1 | -
Hydroxymethylpyrimidine kinase (UTP) | 4-Amino-5-hydroxymethyl-2-methylpyrimidine + UTP => 4-Amino-2-methyl-5-phosphomethylpyrimidine + H+ + UDP | cytosol | - | WP_013639785.1 | -
Hydroxymethylpyrimidine kinase (GTP) | 4-Amino-5-hydroxymethyl-2-methylpyrimidine + GTP => 4-Amino-2-methyl-5-phosphomethylpyrimidine + GDP + H+ | cytosol | - | WP_013639785.1 | -
Phosphopantothenate-cysteine ligase | D-4'-Phosphopantothenate + CTP + L-Cysteine => N-((R)-4-Phosphopantothenoyl)-L-cysteine + CDP + H+ + Phosphate | cytosol | 6.3.2.5 | WP_013640174.1 | -

Genes: WP_007424597.1, WP_013640151.1, WP_013639785.1, WP_013640174.1